Malonyl-CoA biosynthesis in Mesobacillus foraminis

Class: Lipid metabolism. Proteins placed by automatic annotation (unreviewed entries).

Sub-pathway: malonyl-CoA from acetyl-CoA
Step 1 of 1: biotin carboxylase (EC 6.3.4.14). Genes: EV146_10971 (A0A4R2B8K2)
  N(6)-biotinyl-L-lysyl-[protein] + hydrogencarbonate + ATP = N(6)-carboxybiotinyl-L-lysyl-[protein] + ADP + phosphate + H(+) [RHEA:13501]
Step 1 of 1: acetyl-CoA carboxytransferase (EC 2.1.3.15). Genes: accA (EV146_107148, A0A4R2BDE8), accD (EV146_107147, A0A4R2BDX0)
  N(6)-carboxybiotinyl-L-lysyl-[protein] + acetyl-CoA = N(6)-biotinyl-L-lysyl-[protein] + malonyl-CoA [RHEA:54728]
